Pentose phosphate pathway in Venatoribacter cucullus ASxL5

Genome GCF_016132445.1 (Gammaproteobacteria); 6 of 8 orthologous groups present.

- Zwf, Glucose-6-phosphate dehydrogenase (COG0364; EC 1.1.1.49): GJQ55_RS08500 (WP_228344551.1, 485 aa)
- Pgl, 6-phosphogluconolactonase (COG0363; EC 3.1.1.31): GJQ55_RS08495 (WP_228344550.1, 235 aa)
- Rpe, Ribulose-5-phosphate 3-epimerase (COG0036; EC 5.1.3.1): GJQ55_RS02730 (WP_228345985.1, 224 aa)
- RpiA, Ribose 5-phosphate isomerase A (COG0120; EC 5.3.1.6): GJQ55_RS00670 (WP_228345588.1, 224 aa)
- TktA, Transketolase (COG0021; EC 2.2.1.1): GJQ55_RS11675 (WP_228345138.1, 662 aa)
- TalB, Transaldolase (COG0176; EC 2.2.1.2): GJQ55_RS06355 (WP_228346667.1, 315 aa)
Not found in this genome: Gnd (COG0362), RpiB (COG0698)
